One subsystem of EMBL GEMs Bacillus daliensis CGMCC 1 10369, a genome-scale metabolic model of Bacillus daliensis CGMCC 1 10369: 3 reactions and 2 genes.
The model file names no subsystems; reactions are grouped by the subsystem or pathway that their identifiers have in BiGG, VMH, KEGG or MetaCyc, so a group may be only a fragment of its pathway.

1. Ribitol transport in via proton symporter
   H+ [extracellular space] + Ribitol [extracellular space] -> H+ [cytosol] + Ribitol [cytosol]

2. Ribitol dehydrogenase, EC 1.1.1.56
   Nicotinamide adenine dinucleotide + Ribitol <-> H+ + Nicotinamide adenine dinucleotide - reduced + D-Ribulose  (cytosol)
   Genes: WP_090840622.1

3. RBK Dr, EC 2.7.1.16, 2.7.1.47
   ATP + D-Ribulose -> ADP + H+ + D-Ribulose 5-phosphate  (cytosol)
   Genes: WP_090842843.1

Subsystem: Pentose and glucuronate interconversions